A KEGG organism pathway
Organism: Gordonia polyisoprenivorans (Prokaryotes > Bacteria > Actinomycetota > Gordonia)
The steps and any description are KEGG's general ones. This genome's genes are matched to them by orthology.

Genes
- rrsA (GPOL_c00960): 16S ribosomal RNA [K01977]
- rrsB (GPOL_c18290): 16S ribosomal RNA [K01977]
- rrsC (GPOL_c26000): 16S ribosomal RNA [K01977]
- rrlA (GPOL_c00970): 23S ribosomal RNA [K01980]
- rrslB (GPOL_c18300): 23S ribosomal RNA [K01980]
- rrlC (GPOL_c25990): 23S ribosomal RNA [K01980]
- rrfA (GPOL_c00980): 5S ribosomal RNA [K01985]
- rrfB (GPOL_c18310): 5S ribosomal RNA [K01985]
- rrfC (GPOL_c25980): 5S ribosomal RNA [K01985]
- rpsA (GPOL_c26360): 30S ribosomal protein S1 [K02945]
- rpsB (GPOL_c20040): 30S ribosomal protein S2 [K02967]
- rpsC (GPOL_c36040): 30S ribosomal protein S3 [K02982]
- rpsD (GPOL_c35230): 30S ribosomal protein S4 [K02986]
- rpsE (GPOL_c35440): 30S ribosomal protein S5 [K02988]
- rpsF (GPOL_c49150): 30S ribosomal protein S6 [K02990]
- rpsG (GPOL_c36760): 30S ribosomal protein S7 [K02992]
- rpsH (GPOL_c35470): 30S ribosomal protein S8 [K02994]
- rpsI (GPOL_c15810): 30S ribosomal protein S9 [K02996]
- rpsJ (GPOL_c36110): 30S ribosomal protein S10 [K02946]
- rpsK (GPOL_c35240): 30S ribosomal protein S11 [K02948]
- rpsL (GPOL_c36770): 30S ribosomal protein S12 [K02950]
- rpsM (GPOL_c35250): 30S ribosomal protein S13 [K02952]
- rpsN (GPOL_c13110): 30S ribosomal protein S14 [K02954]
- rpsZ (GPOL_c35700): 30S ribosomal protein S14 type Z [K02954]
- rpsO (GPOL_c20600): 30S ribosomal protein S15 [K02956]
- rpsP (GPOL_c19870): 30S ribosomal protein S16 [K02959]
- rpsQ (GPOL_c36010): 30S ribosomal protein S17 [K02961]
- rpsR1 (GPOL_c13100): 30S ribosomal protein S18 [K02963]
- rpsR2 (GPOL_c49130): 30S ribosomal protein S18 [K02963]
- rpsS (GPOL_c36060): 30S ribosomal protein S19 [K02965]
- rpsT (GPOL_c29620): 30S ribosomal protein S20 [K02968]
- rplA (GPOL_c11910): 50S ribosomal protein L1 [K02863]
- rplB (GPOL_c36070): 50S ribosomal protein L2 [K02886]
- rplC (GPOL_c36100): 50S ribosomal protein L3 [K02906]
- rplD (GPOL_c36090): 50S ribosomal protein L4 [K02926]
- rplE (GPOL_c35710): 50S ribosomal protein L5 [K02931]
- rplF (GPOL_c35460): 50S ribosomal protein L6 [K02933]
- rplI (GPOL_c49120): 50S ribosomal protein L9 [K02939]
- rplJ (GPOL_c37820): 50S ribosomal protein L10 [K02864]
- rplK (GPOL_c11900): 50S ribosomal protein L11 [K02867]
- rplL (GPOL_c37810): 50S ribosomal protein L7/L12 [K02935]
- rplM (GPOL_c15800): 50S ribosomal protein L13 [K02871]
- rplN (GPOL_c35730): 50S ribosomal protein L14 [K02874]
- rplO (GPOL_c35420): 50S ribosomal protein L15 [K02876]
- rplP (GPOL_c36030): 50S ribosomal protein L16 [K02878]
- rplQ (GPOL_c35210): 50S ribosomal protein L17 [K02879]
- rplR (GPOL_c35450): 50S ribosomal protein L18 [K02881]
- rplS (GPOL_c19940): 50S ribosomal protein L19 [K02884]
- rplT (GPOL_c26160): 50S ribosomal protein L20 [K02887]
- rplU (GPOL_c19600): 50S ribosomal protein L21 [K02888]
- rplV (GPOL_c36050): 50S ribosomal protein L22 [K02890]
- rplW (GPOL_c36080): 50S ribosomal protein L23 [K02892]
- rplX (GPOL_c35720): 50S ribosomal protein L24 [K02895]
- rplY (GPOL_c13660): 50S ribosomal protein L25 [K02897]
- rpmA (GPOL_c19610): 50S ribosomal protein L27 [K02899]
- rpmB (GPOL_c13130): 50S ribosomal protein L28 [K02902]
- rpmB1 (GPOL_c29790): 50S ribosomal protein L28 1 [K02902]
- rpmC (GPOL_c36020): 50S ribosomal protein L29 [K02904]
- rpmD (GPOL_c35430): 50S ribosomal protein L30 [K02907]
- rpmE1 (GPOL_c13150): 50S ribosomal protein L31 [K02909]
- rpmE2 (GPOL_c17970): 50S ribosomal protein L31 [K02909]
- rpmF (GPOL_c12280): 50S ribosomal protein L32 [K02911]
- GPOL_c11820: 50S ribosomal protein L33 [K02913]
- rpmG (GPOL_c13120): 50S ribosomal protein L33 [K02913]
- rpmH (GPOL_c50300): 50S ribosomal protein L34 [K02914]
- rpmI (GPOL_c26170): 50S ribosomal protein L35 [K02916]
- rpmJ (GPOL_c35260): 50S ribosomal protein L36 [K02919]

The pathway described above: Ribosome - Gordonia polyisoprenivorans
KEGG pathway gpo03010
Class: Genetic Information Processing > Translation
